# Ubiquinone and other terpenoid-quinone biosynthesis - Neisseria lisongii
KEGG pathway nls00130
Organism: Neisseria lisongii (Prokaryotes > Bacteria > Betaproteobacteria > Neisseria)
Genes are placed on KEGG's reference pathway by orthology. The organism may not use every step.
Class: Metabolism > Metabolism of cofactors and vitamins

Ubiquinone biosynthesis, prokaryotes, chorismate (+ polyprenyl-PP) => ubiquinol (module M00117, partly present):
1) Chorismate <=> 4-Hydroxybenzoate. 4-Hydroxybenzoate + Pyruvate <=> Chorismate (R01302, EC 4.1.3.40). Catalysed by chorismate lyase: PJU73_01795.
2) 4-Hydroxybenzoate + all-trans-Polyprenyl diphosphate => 4-Hydroxy-3-polyprenylbenzoate. all-trans-Polyprenyl diphosphate + 4-Hydroxybenzoate <=> 4-Hydroxy-3-polyprenylbenzoate + Diphosphate (R05000, EC 2.5.1.39). Catalysed by 4-hydroxybenzoate polyprenyltransferase: ubiA (PJU73_01800).
3) 4-Hydroxy-3-polyprenylbenzoate => 2-Polyprenylphenol. 2-Polyprenylphenol + CO2 <=> 4-Hydroxy-3-polyprenylbenzoate (R04985, EC 4.1.1.98). Catalysed by 4-hydroxy-3-polyprenylbenzoate decarboxylase: ubiD (PJU73_01130); flavin prenyltransferase: PJU73_09065.
4) 2-Polyprenylphenol => 2-Polyprenyl-6-hydroxyphenol. Reaction R08768. No gene is listed for this step.
5) 2-Polyprenyl-6-hydroxyphenol => 2-Polyprenyl-6-methoxyphenol. 2-Polyprenyl-6-hydroxyphenol + S-Adenosyl-L-methionine <=> 2-Polyprenyl-6-methoxyphenol + S-Adenosyl-L-homocysteine (R08769, EC 2.1.1.222). Catalysed by 2-polyprenyl-6-hydroxyphenyl methylase / 3-demethylubiquinone-9 3-methyltransferase: ubiG (PJU73_09055).
6) 2-Polyprenyl-6-methoxyphenol => 2-Methoxy-6-all-trans-polyprenyl-1,4-benzoquinol. Reaction R12658. No gene is listed for this step.
7) 2-Methoxy-6-all-trans-polyprenyl-1,4-benzoquinol => 5-Methoxy-2-methyl-3-(all-trans-polyprenyl)benzene-1,4-diol. S-Adenosyl-L-methionine + 2-Methoxy-6-all-trans-polyprenyl-1,4-benzoquinol <=> S-Adenosyl-L-homocysteine + 5-Methoxy-2-methyl-3-(all-trans-polyprenyl)benzene-1,4-diol (R09737, EC 2.1.1.201). Catalysed by demethylmenaquinone methyltransferase / 2-methoxy-6-polyprenyl-1,4-benzoquinol methylase: ubiE (PJU73_04085).
8) 5-Methoxy-2-methyl-3-(all-trans-polyprenyl)benzene-1,4-diol => 3-Demethylubiquinol. Reaction R12067. No gene is listed for this step.
9) 3-Demethylubiquinol => Ubiquinol. S-Adenosyl-L-methionine + 3-Demethylubiquinol <=> S-Adenosyl-L-homocysteine + Ubiquinol (R12657, EC 2.1.1.64). Catalysed by 2-polyprenyl-6-hydroxyphenyl methylase / 3-demethylubiquinone-9 3-methyltransferase: ubiG.

Further reactions:
- Demethylmenaquinol => Menaquinol. Demethylmenaquinol + S-Adenosyl-L-methionine <=> Menaquinol + S-Adenosyl-L-homocysteine (R09736, EC 2.1.1.163). Catalysed by demethylmenaquinone methyltransferase / 2-methoxy-6-polyprenyl-1,4-benzoquinol methylase: ubiE.
- Phylloquinone => Phylloquinol. Phylloquinone + NADH + H+ <=> Phylloquinol + NAD+ (R03816, EC 1.6.5.2). Catalysed by NAD(P)H dehydrogenase (quinone): wrbA (PJU73_00545).
- Menaquinone => Menaquinol. Menaquinone + H+ + NADH <=> Menaquinol + NAD+ (R02964, EC 1.6.5.2). Catalysed by NAD(P)H dehydrogenase (quinone): wrbA.
- 2-Polyprenyl-6-methoxy-1,4-benzoquinone + S-Adenosyl-L-methionine <=> 2-Polyprenyl-3-methyl-6-methoxy-1,4-benzoquinone + S-Adenosyl-L-homocysteine (R08774). Catalysed by demethylmenaquinone methyltransferase / 2-methoxy-6-polyprenyl-1,4-benzoquinol methylase: ubiE.
